Pathway: Vitamin B6 metabolism - Parasphingorhabdus halotolerans
KEGG pathway phao00750
Organism: Parasphingorhabdus halotolerans (Prokaryotes > Bacteria > Alphaproteobacteria > Parasphingorhabdus)
The steps and any description are KEGG's general ones. This genome's genes are matched to them by orthology.
Class: Metabolism > Metabolism of cofactors and vitamins

Pyridoxal phosphate biosynthesis, erythrose-4P => pyridoxal-P (module M00124, partly present):
1) D-Erythrose 4-phosphate <=> 4-Phospho-D-erythronate. Reaction R01825. No gene is listed for this step.
2) 4-Phospho-D-erythronate <=> 2-Oxo-3-hydroxy-4-phosphobutanoate. Reaction R04210. No gene is listed for this step.
3) 2-Oxo-3-hydroxy-4-phosphobutanoate <=> O-Phospho-4-hydroxy-L-threonine. O-Phospho-4-hydroxy-L-threonine + 2-Oxoglutarate <=> 2-Oxo-3-hydroxy-4-phosphobutanoate + L-Glutamate (R05085, EC 2.6.1.52). Catalysed by phosphoserine aminotransferase: HF685_09810.
4) O-Phospho-4-hydroxy-L-threonine => 2-Amino-3-oxo-4-phosphonooxybutyrate. O-Phospho-4-hydroxy-L-threonine + NAD+ <=> 2-Amino-3-oxo-4-phosphonooxybutyrate + NADH + H+ (R05681, EC 1.1.1.262). Catalysed by 4-hydroxythreonine-4-phosphate dehydrogenase: pdxA (HF685_15800).
5) 2-Amino-3-oxo-4-phosphonooxybutyrate => 3-Amino-2-oxopropyl phosphate. 2-Amino-3-oxo-4-phosphonooxybutyrate <=> 3-Amino-2-oxopropyl phosphate + CO2 (R07406, EC 1.1.1.262). Catalysed by 4-hydroxythreonine-4-phosphate dehydrogenase: pdxA.
6) 3-Amino-2-oxopropyl phosphate => Pyridoxine phosphate. 3-Amino-2-oxopropyl phosphate + 1-Deoxy-D-xylulose 5-phosphate <=> Pyridoxine phosphate + Orthophosphate + 2 H2O (R05838, EC 2.6.99.2). Catalysed by pyridoxine 5-phosphate synthase: HF685_14700.
7) Pyridoxine phosphate => Pyridoxal phosphate. Pyridoxine phosphate + Oxygen <=> Hydrogen peroxide + Pyridoxal phosphate (R00278, EC 1.4.3.5). Catalysed by pyridoxamine 5'-phosphate oxidase: HF685_01935, pdxH (HF685_09745).

Further reactions:
  O-Phospho-4-hydroxy-L-threonine => 4-Hydroxy-L-threonine. O-Phospho-4-hydroxy-L-threonine + H2O <=> 4-Hydroxy-L-threonine + Orthophosphate (R05086, EC 4.2.3.1). Catalysed by threonine synthase: HF685_14750.
  Pyridoxine <=> Pyridoxal. Pyridoxine + Oxygen <=> Pyridoxal + Hydrogen peroxide (R01711, EC 1.4.3.5). Catalysed by pyridoxamine 5'-phosphate oxidase: HF685_01935, pdxH.
  Pyridoxamine phosphate => Pyridoxal phosphate. Pyridoxamine phosphate + H2O + Oxygen <=> Pyridoxal phosphate + Ammonia + Hydrogen peroxide (R00277, EC 1.4.3.5). Catalysed by pyridoxamine 5'-phosphate oxidase: HF685_01935, pdxH.
  Pyridoxamine <=> Pyridoxal. Pyridoxamine + H2O + Oxygen <=> Pyridoxal + Ammonia + Hydrogen peroxide (R01710, EC 1.4.3.5). Catalysed by pyridoxamine 5'-phosphate oxidase: HF685_01935, pdxH.
